# Secondary metabolism > phenolics > flavonoid biosynthesis > flavonol glycosides > flavonol-3-O-rhamnosyltransferase

Organism: Schrenkiella parvula
Source: MapMan bin assignment (PLAZA 5.0)

Genes assigned to this bin (1):
- Sp6g27110

Identifier: 9.2.2.7.2
Parent bin: Secondary metabolism > phenolics > flavonoid biosynthesis > flavonol glycosides
